Organism: Caenorhabditis elegans

Inferred computationally, by protein orthology, from the curated human pathway; names of forms and residue numbers follow that pathway's proteins.

Steps, following the curated links (steps without a link are placed after those that make their inputs):

(1) SRC family kinases phosphorylate ERBB2
ATP [cytosol] + EGF:EGFR:ERBB2 [plasma membrane] → ADP [cytosol] + EGF:EGFR:p-Y877-ERBB2 [plasma membrane]
Catalyst: p-Y419/420/426-N-myristoyl-SRC/FYN/YES1 [plasma membrane], protein tyrosine kinase activity (EC 2.7.10.2)
Where:
  EGF:EGFR:ERBB2 = complex of EGFR:EGF-like ligands, ERBB2 (let-23)
  EGFR:EGF-like ligands = complex of EGFR (let-23), Homologues of EGF
  Homologues of EGF = any of EGF (F14B4.1), rme-2
  EGF:EGFR:p-Y877-ERBB2 = complex of EGFR:EGF-like ligands, p-Y877-ERBB2 (let-23)
  p-Y877-ERBB2 (let-23): with O4'-phospho-L-tyrosine at 877
  p-Y419/420/426-N-myristoyl-SRC/FYN/YES1 = any of phospho-MyrG-p-Y419-SRC (src-1), phospho-MyrG-p-Y420-FYN-1 (src-1), phospho-MyrG-p-Y426-YES1 (src-1)
  phospho-MyrG-p-Y419-SRC (src-1): with N-myristoylglycine at 2, O4'-phospho-L-tyrosine at 419
  phospho-MyrG-p-Y420-FYN-1 (src-1): with N-myristoylglycine at 2, O4'-phospho-L-tyrosine at 420
  phospho-MyrG-p-Y426-YES1 (src-1): with O4'-phospho-L-tyrosine at 426, N-myristoylglycine at 2
Evidence (PubMed): 17030621
Next: step 2

(2) Trans-autophosphorylation of p-Y877-ERBB2 heterodimers
43 ATP [cytosol] + EGF:EGFR:p-Y877-ERBB2 [plasma membrane] → 43 ADP [cytosol] + EGF:p-6Y-EGFR:p-7Y,Y1112-ERBB2 [plasma membrane]
Catalyst: EGF:EGFR:p-Y877-ERBB2 [plasma membrane], protein tyrosine kinase activity (EC 2.7.10.2)
Where:
  EGF:p-6Y-EGFR:p-7Y,Y1112-ERBB2 = complex of p-7Y,Y1112-ERBB2 (let-23), EGF:p-6Y-EGFR
  p-7Y,Y1112-ERBB2 (let-23): with O4'-phospho-L-tyrosine at 1023, O4'-phospho-L-tyrosine at 1112, O4'-phospho-L-tyrosine at 1139, O4'-phospho-L-tyrosine at 1196, O4'-phospho-L-tyrosine at 1221, O4'-phospho-L-tyrosine at 1222, O4'-phospho-L-tyrosine at 1248, O4'-phospho-L-tyrosine at 877
  EGF:p-6Y-EGFR = complex of p-6Y-EGFR (let-23), Homologues of EGF
  p-6Y-EGFR (let-23): with O4'-phospho-L-tyrosine at 1016, O4'-phospho-L-tyrosine at 1069, O4'-phospho-L-tyrosine at 1092, O4'-phospho-L-tyrosine at 1110, O4'-phospho-L-tyrosine at 1172, O4'-phospho-L-tyrosine at 1197
Evidence (PubMed): 17030621
Leads on, in another pathway, to: Phosphorylated ERBB2 heterodimers bind MEMO1; MATK (CSK homologous kinase) binds phosphorylated ERBB2; Activated ERBB2 binds PTK6 (BRK)

(3) Trans-autophosphorylation of ERBB2 heterodimers
43 ATP [cytosol] + EGF:EGFR:ERBB2 [plasma membrane] → 43 ADP [cytosol] + EGF:p-6Y-EGFR:p-6Y,Y1112-ERBB2 [plasma membrane]
Catalyst: EGF:EGFR:ERBB2 [plasma membrane], protein tyrosine kinase activity (EC 2.7.10.2)
Inhibitors (-): ERBB2:TKIs:ERBIN:HSP90:CDC37 [plasma membrane] | ERBB2:trastuzumab:ERBIN:HSP90:CDC37 [plasma membrane]
Where:
  EGF:p-6Y-EGFR:p-6Y,Y1112-ERBB2 = complex of p-6Y,Y1112-ERBB2 (let-23), EGF:p-6Y-EGFR
  p-6Y,Y1112-ERBB2 (let-23): with O4'-phospho-L-tyrosine at 1023, O4'-phospho-L-tyrosine at 1112, O4'-phospho-L-tyrosine at 1139, O4'-phospho-L-tyrosine at 1196, O4'-phospho-L-tyrosine at 1221, O4'-phospho-L-tyrosine at 1222, O4'-phospho-L-tyrosine at 1248
  ERBB2:TKIs:ERBIN:HSP90:CDC37 = complex of ERBB2:TKIs, HSP90, CDC37, Ghost homologue of ERBIN
  ERBB2:TKIs = complex of TKIs (ERBB2), ERBB2 (let-23)
  TKIs (ERBB2) = any of AEE788, AZ5104, Afatinib, CP-724714, CI-1033, Tykerb, HKI-272, Sapitinib, XL647
  AEE788 = AEE788 [Guide to Pharmacology:7643]
  AZ5104 = AZ5104 [Guide to Pharmacology:11580]
  Afatinib = afatinib [Guide to Pharmacology:5667]
  CP-724714 = CP-724714 [Guide to Pharmacology:7883]
  CI-1033 = canertinib [Guide to Pharmacology:5675]
  Tykerb = lapatinib [Guide to Pharmacology:5692]
  HKI-272 = neratinib [Guide to Pharmacology:5686]
  Sapitinib = sapitinib [Guide to Pharmacology:7717]
  XL647 = tesevatinib [Guide to Pharmacology:7944]
  HSP90 = complex of 2 HSP90AA1 (hsp-90)
  CDC37 = complex of 2 cdc-37(1-378)
  ERBB2:trastuzumab:ERBIN:HSP90:CDC37 = complex of HSP90, ERBB2:trastuzumab, CDC37, Ghost homologue of ERBIN
  ERBB2:trastuzumab = complex of ERBB2 (let-23), D5v8 (5082)
Evidence (PubMed): 8617750, 18721752, 2022652, 1706616, 7478576, 2543678, 16978839, 12651161, 8026468, 7556068, 8665853, 1688559
Leads on, in another pathway, to: Phosphorylated ERBB2 heterodimers bind MEMO1; MATK (CSK homologous kinase) binds phosphorylated ERBB2; Activated ERBB2 binds PTK6 (BRK)

Participating genes (sub-pathways included) (49): 5082, C25A8.5, C35E7.10, C55C3.4, F14B4.1, F22B3.8, F23C8.7, F26E4.5, F52C6.3, F57B9.8, F59A3.8, K09B11.5, M176.9, R11E3.1, T06C10.3, T21G5.1, T25B9.4, T25B9.5, W01B6.5, Y47G6A.5, Y52D5A.2, Y69E1A.3, ZK622.1, aap-1, age-1, cdc-37, chn-1, csk-1, cul-5, cyk-1, frk-1, hsp-90, kin-14, kin-21, kin-26, kin-5, let-23, let-60, memo-1, nipi-4, rho-1, rme-2, rol-3, sem-5, sos-1, spe-8, src-1, ubq-1, ubq-2

Name of the pathway: Signaling by ERBB2
Reactome R-CEL-1227986; GO: ERBB2 signaling pathway (GO:0038128)

Part of: Signaling by Receptor Tyrosine Kinases
Child pathways:
- Drug-mediated inhibition of ERBB2 signaling
- Downregulation of ERBB2 signaling
- PI3K events in ERBB2 signaling
- ERBB2 Activates PTK6 Signaling
- SHC1 events in ERBB2 signaling
- GRB2 events in ERBB2 signaling
- ERBB2 Regulates Cell Motility